ABC transporters - Mycoplasmopsis edwardii
KEGG pathway medw02010
Organism: Mycoplasmopsis edwardii (Prokaryotes > Bacteria > Mycoplasmatota > Mycoplasmopsis)
The steps and any description are KEGG's general ones. This genome's genes are matched to them by orthology.
Class: Environmental Information Processing > Membrane transport

Interactions and regulation (reference wiring, genes placed by orthology):
* Orthophosphoric monoester is linked to MCYN0719 (relation type not given).
* Spermidine/Putrescine is linked to the complex of potB + NCTC10132_00645 [potD] (relation type not given).
* Molybdate is linked to NCTC10132_00396 [modB] (relation type not given).
* Maltose/Maltodextrin is linked to MCYN0077/NCTC10132_00392 [msmX] (relation type not given).
* Galactose oligosaccharide/Cyclomaltodextrin/Maltodextrin is linked to MCYN0077/NCTC10132_00392 [msmX] (relation type not given).
* Melibiose/Raffinose/Isomaltotriose is linked to MCYN0077/NCTC10132_00392 [msmX] (relation type not given).
* Mannitol/D-Sorbitol is linked to MCYN0077/NCTC10132_00392 [msmX] (relation type not given).
* Sucrose/Maltose/alpha,alpha-Trehalose is linked to MCYN0077/NCTC10132_00392 [msmX] (relation type not given).
* Oligopeptide is linked to the complex of pstB + gsiA_3/dppD_oppD + NCTC10132_01067 [oppB] (relation type not given).
* Cellobiose is linked to MCYN0077/NCTC10132_00392 [msmX] (relation type not given).
* alpha-1,5-L-Arabinobiose/alpha-1,5-L-Arabinotriose/alpha-1,5-L-Arabinotetraose is linked to MCYN0077/NCTC10132_00392 [msmX] (relation type not given).
* Chitobiose is linked to MCYN0077/NCTC10132_00392 [msmX] (relation type not given).
* D-Glucose/D-Mannose is linked to MCYN0077/NCTC10132_00392 [msmX] (relation type not given).
* Adenosine/Inosine/Uridine is linked to mglA_1 (relation type not given).
* Biotin is linked to the complex of ecfT_1 + MCYN0857 + ecfA2 (relation type not given).

Genes:
* NCTC10132_00396: ABC-type polysaccharide transport system, permease component [K02018]
* NCTC10132_00645: Uncharacterised protein [K11069]
* potB (NCTC10132_01099): polyamine (spermidine/putrescine) ABC transporter permease [K11071]
* MCYN0077 (NCTC10132_00049): ABC-type maltose/maltodextrin transporter ATP-binding protein MalK [K10112; EC 7.5.2.-]
* NCTC10132_00392: multiple sugar ABC transporter ATP-binding protein [K10112; EC 7.5.2.-]
* mglA_1 (NCTC10132_01122): simple sugar ABC transporter ATP-binding protein,P59-like protein [K23537]
* MCYN0719 (NCTC10132_00188): Alkylphosphonate ABC transporter, ATP-binding component [K02041; EC 7.3.2.2]
* NCTC10132_01067: Uncharacterised protein [K15581]
* gsiA_3 (NCTC10132_01007): phosphate ABC transporter permease pstB [K15583]
* dppD_oppD (NCTC10132_01008): ABC-type dipeptide/oligopeptide/nickel transport system ATP-binding protein (DppD/OppD) [K15583]
* pstB (NCTC10132_01059): phosphate ABC transporter ATP-binding protein [K10823]
* ecfT_1 (NCTC10132_01281): Energy-coupling factor transporter transmembrane protein EcfT [K16785]
* MCYN0857 (NCTC10132_01284): ABC transporter, ATP-binding protein [K16786; EC 7.-.-.-]
* ecfA2 (NCTC10132_01283): ABC transporter ATP-binding protein [K16787; EC 7.-.-.-]
* mldB1_2 (NCTC10132_00669): ABC-type multidrug/protein/lipid transport system ATPase component [K18887]
* NCTC10132_00670: lipid transporter ATP-binding/permease protein [K18887]
* NCTC10132_01204: ABC transporter ATP-binding protein C-terminal domain protein [K18887]
